# Ether lipid metabolism - Microtus oregoni (creeping vole)
KEGG pathway morg00565
Organism: Microtus oregoni (creeping vole) (Eukaryotes > Animals > Mammals > Rodents)
Projected from a reference pathway through KEGG orthologs, so not all of it need apply to this organism.
Class: Metabolism > Lipid metabolism

[Sulfoglycolipids biosynthesis, ceramide/1-alkyl-2-acylglycerol => sulfatide/seminolipid (module M00067, complete in this genome)]
Step 1: N-Acylsphingosine => Galactosylceramide. UDP-alpha-D-galactose + N-Acylsphingosine <=> UDP + Galactosylceramide (R01500, EC 2.4.1.47). Catalysed by ceramide galactosyltransferase: Ugt8 (121453672).
Step 2: Galactosylceramide => Sulfatide. 3'-Phosphoadenylyl sulfate + Galactosylceramide <=> Adenosine 3',5'-bisphosphate + Sulfatide (R04017, EC 2.8.2.11). Catalysed by galactosylceramide sulfotransferase: 121436520, 121459637.
Step 3: New starting compound: 1-Alkyl-2-acylglycerol => Galactosyl-1-alkyl-2-acylglycerol. 1-Alkyl-2-acylglycerol + UDP-alpha-D-galactose <=> Galactosyl-1-alkyl-2-acylglycerol + UDP (R10804, EC 2.4.1.47). Catalysed by ceramide galactosyltransferase: Ugt8.
Step 4: Galactosyl-1-alkyl-2-acylglycerol => Seminolipid. 3'-Phosphoadenylyl sulfate + Galactosyl-1-alkyl-2-acylglycerol <=> Adenosine 3',5'-bisphosphate + Seminolipid (R10805, EC 2.8.2.11). Catalysed by galactosylceramide sulfotransferase: 121436520, 121459637.

[Further reactions]
* 1-(1-Alkenyl)-sn-glycero-3-phosphocholine => sn-Glycero-3-phosphocholine. 1-(1-Alkenyl)-sn-glycero-3-phosphocholine + H2O <=> Aldehyde + sn-Glycero-3-phosphocholine (R02745, EC 3.3.2.2). Catalysed by alkenylglycerophosphocholine hydrolase: Tmem86a (121448882), Tmem86b (121449985).
* sn-Glycero-3-phosphoethanolamine => 1-(1-Alkenyl)-sn-glycero-3-phosphoethanolamine. 1-(1-Alkenyl)-sn-glycero-3-phosphoethanolamine + H2O <=> Aldehyde + sn-Glycero-3-phosphoethanolamine (R03415, EC 3.3.2.2). Catalysed by alkenylglycerophosphocholine hydrolase: Tmem86a, Tmem86b.
* 1-(1-Alkenyl)-sn-glycero-3-phosphoethanolamine => O-1-Alk-1-enyl-2-acyl-sn-glycero-3-phosphoethanolamine. Acyl-CoA + 1-(1-Alkenyl)-sn-glycero-3-phosphoethanolamine <=> CoA + O-1-Alk-1-enyl-2-acyl-sn-glycero-3-phosphoethanolamine (R04413, EC 2.3.1.121). Catalysed by lysophospholipid acyltransferase: Lpcat4 (121465862).
* O-1-Alk-1-enyl-2-acyl-sn-glycero-3-phosphoethanolamine => 1-(1-Alkenyl)-sn-glycero-3-phosphoethanolamine. O-1-Alk-1-enyl-2-acyl-sn-glycero-3-phosphoethanolamine + H2O <=> 1-(1-Alkenyl)-sn-glycero-3-phosphoethanolamine + Carboxylate (R07379, EC 3.1.1.4). Catalysed by secretory phospholipase A2: 121444849, Pla2g2c (121448610); phospholipase B1, membrane-associated: Plb1 (121432920); cytosolic phospholipase A2: Pla2g4c (121449910), Pla2g4a (121455158), 121465529, Pla2g4f (121465746), Pla2g4d (121465816), Pla2g4e (121465889); calcium-independent phospholipase A2: Pla2g6 (121461167); HRAS-like suppressor 3: 121454197.
* 1-(1-Alkenyl)-sn-glycero-3-phosphoethanolamine => 1-(1-Alkenyl)-sn-glycerol. 1-(1-Alkenyl)-sn-glycero-3-phosphoethanolamine + H2O <=> 1-(1-Alkenyl)-sn-glycerol + Ethanolamine phosphate (R07380, EC 3.1.4.-). Catalysed by ectonucleotide pyrophosphatase/phosphodiesterase family member 6: 121462310.
* 1-(1-Alkenyl)-sn-glycero-3-phosphoethanolamine => 1-(1-Alkenyl)-sn-glycero-3-phosphate. 1-(1-Alkenyl)-sn-glycero-3-phosphoethanolamine + H2O <=> 1-(1-Alkenyl)-sn-glycero-3-phosphate + Ethanolamine (R07388, EC 3.1.4.39). Catalysed by ectonucleotide pyrophosphatase/phosphodiesterase family member 2: Enpp2 (121461336); lysophospholipase D: Gdpd1 (121457162), Gdpd3 (121457990).
* O-1-Alk-1-enyl-2-acyl-sn-glycero-3-phosphoethanolamine => 2-Acyl-1-(1-alkenyl)-sn-glycero-3-phosphate. O-1-Alk-1-enyl-2-acyl-sn-glycero-3-phosphoethanolamine + H2O <=> 2-Acyl-1-(1-alkenyl)-sn-glycero-3-phosphate + Ethanolamine (R07385, EC 3.1.4.4). Catalysed by phospholipase D1/2: Pld1 (121452721), Pld2 (121456999); phospholipase D3/4: Pld4 (121434283), Pld3 (121449125).
* 1-Alkyl-2-acetyl-sn-glycerol => 2-Acetyl-1-alkyl-sn-glycero-3-phosphocholine. CDP-choline + 1-Alkyl-2-acetyl-sn-glycerol <=> CMP + 2-Acetyl-1-alkyl-sn-glycero-3-phosphocholine (R04321, EC 2.7.8.2). Catalysed by diacylglycerol cholinephosphotransferase: Chpt1 (121457902).
* 2-Acetyl-1-alkyl-sn-glycero-3-phosphocholine => 1-Organyl-2-lyso-sn-glycero-3-phosphocholine. 2-Acetyl-1-alkyl-sn-glycero-3-phosphocholine + H2O <=> 1-Organyl-2-lyso-sn-glycero-3-phosphocholine + Acetate (R04452, EC 3.1.1.47). Catalysed by platelet-activating factor acetylhydrolase: 121445741, Pafah2 (121448544), Pla2g7 (121450660); platelet-activating factor acetylhydrolase IB subunit alpha: Pafah1b1 (121457137); platelet-activating factor acetylhydrolase IB subunit beta/gamma: Pafah1b2 (121438248), Pafah1b3 (121450121).
* 1-Organyl-2-lyso-sn-glycero-3-phosphocholine => 2-Acetyl-1-alkyl-sn-glycero-3-phosphocholine. Acetyl-CoA + 1-Organyl-2-lyso-sn-glycero-3-phosphocholine <=> CoA + 2-Acetyl-1-alkyl-sn-glycero-3-phosphocholine (R03437, EC 2.3.1.67). Catalysed by lysophosphatidylcholine acyltransferase / lyso-PAF acetyltransferase: Lpcat1 (121433717), 121440941, Lpcat2 (121447030); lysophospholipid acyltransferase: Lpcat4.
* 1-Organyl-2-lyso-sn-glycero-3-phosphocholine => 1-Radyl-2-acyl-sn-glycero-3-phosphocholine. Acyl-CoA + 1-Organyl-2-lyso-sn-glycero-3-phosphocholine <=> CoA + 1-Radyl-2-acyl-sn-glycero-3-phosphocholine (R03438, EC 2.3.1.23). Catalysed by lysophosphatidylcholine acyltransferase / lyso-PAF acetyltransferase: Lpcat1, 121440941, Lpcat2.
* 1-Radyl-2-acyl-sn-glycero-3-phosphocholine => 1-Organyl-2-lyso-sn-glycero-3-phosphocholine. 1-Radyl-2-acyl-sn-glycero-3-phosphocholine + H2O <=> 1-Organyl-2-lyso-sn-glycero-3-phosphocholine + Carboxylate (R07387, EC 3.1.1.4). Catalysed by secretory phospholipase A2: 121444849, Pla2g2c; phospholipase B1, membrane-associated: Plb1; cytosolic phospholipase A2: Pla2g4c, Pla2g4a, 121465529, Pla2g4f, Pla2g4d, Pla2g4e; calcium-independent phospholipase A2: Pla2g6; HRAS-like suppressor 3: 121454197.
* 2-Acyl-1-alkyl-sn-glycero-3-phosphate => 1-Alkyl-2-acylglycerol. 2-Acyl-1-alkyl-sn-glycero-3-phosphate + H2O <=> 1-Alkyl-2-acylglycerol + Orthophosphate (R04162, EC 3.1.3.4). Catalysed by phospholipid phosphatase: Plpp3 (121448357), Plpp1 (121455811), Plpp2 (121459445).
* 1-Alkyl-2-acylglycerophosphoethanolamine => O-1-Alk-1-enyl-2-acyl-sn-glycero-3-phosphoethanolamine. 1-Alkyl-2-acylglycerophosphoethanolamine + 2 Ferrocytochrome b5 + Oxygen + 2 H+ <=> O-1-Alk-1-enyl-2-acyl-sn-glycero-3-phosphoethanolamine + 2 Ferricytochrome b5 + 2 H2O (R04571, EC 1.14.19.77). Catalysed by plasmanylethanolamine desaturase: 121460120.
* 1-Alkyl-2-acylglycerol => 1-Radyl-2-acyl-sn-glycero-3-phosphocholine. 1-Alkyl-2-acylglycerol + CDP-choline <=> 1-Radyl-2-acyl-sn-glycero-3-phosphocholine + CMP (R07389, EC 2.7.8.2). Catalysed by diacylglycerol cholinephosphotransferase: Chpt1.
* Acylglycerone phosphate => O-Alkylglycerone phosphate. Acylglycerone phosphate + Long-chain alcohol <=> O-Alkylglycerone phosphate + Long-chain acid anion (R04311, EC 2.5.1.26). Catalysed by alkyldihydroxyacetonephosphate synthase: 121439070, Agps (121439271).

[Modules complete in this genome]
* Sulfoglycolipids biosynthesis, ceramide/1-alkyl-2-acylglycerol => sulfatide/seminolipid (M00067)
